Organism: Anthoceros agrestis
Source: MapMan bin assignment (PLAZA 5.0)

Genes assigned to this bin (1):
- AagrBONN_evm.TU.Sc2ySwM_228.293

MapMan bin: Nutrient uptake > metal homeostasis > iron > iron storage > non-haem ferritin
Identifier: 25.4.2.4.1
Parent bin: Nutrient uptake > metal homeostasis > iron > iron storage
